Oxidative phosphorylation in Blastomyces percursus

Class: Energy metabolism. Proteins placed by automatic annotation (unreviewed entries).

Other members. Genes: ACJ73_04433 (A0A1J9Q6V3), ACJ73_04707 (A0A1J9QUN0)
